EMBL GEMs Bizionia argentinensis JUB59: Cysteine Metabolism
Organism: Bizionia argentinensis JUB59
10 reactions and 15 genes.
The model file names no subsystems; reactions are grouped by the subsystem or pathway that their identifiers have in BiGG, VMH, KEGG or MetaCyc, so a group may be only a fragment of its pathway.

reaction | equation | compartment | EC | gene rule | PMID
Alanyl aminopeptidase (cys-gly) | Cys-Gly + H2O -> L-Cysteine + Glycine | cytosol | 3.4.13.18 | WP_008635350.1 or WP_008636305.1 or WP_008638608.1 | -
Cysteine Desulfhydrase | L-Cysteine + H2O -> Hydrogen sulfide + Ammonium + Pyruvate | cytosol | 4.4.1.8 | WP_008634944.1 or WP_008636378.1 or WP_008639822.1 | -
Cysteine synthase | O-Acetyl-L-serine + Hydrogen sulfide -> Acetate + L-Cysteine + H+ | cytosol | 2.5.1.65 | WP_008634204.1 or WP_008637089.1 | -
Cysteine desulfurase | L-Cysteine -> L-Alanine + Sulfur | cytosol | - | WP_008636305.1 | -
Cysteine transaminase | 2-Oxoglutarate + L-Cysteine <-> L-Glutamate + Mercaptopyruvate | cytosol | 2.6.1.3 | WP_008637080.1 | -
Sulfate adenyltransferase | ATP + GTP + H2O + Sulfate -> Adenosine 5'-phosphosulfate + GDP + Phosphate + Diphosphate | cytosol | 2.7.7.4 | WP_008638889.1 | -
Adenylyl-sulfate kinase | Adenosine 5'-phosphosulfate + ATP -> ADP + H+ + 3'-Phosphoadenylyl sulfate | cytosol | 2.7.1.25 | WP_008637479.1 | -
Phosphoadenylyl-sulfate reductase (thioredoxin) | 3'-Phosphoadenylyl sulfate + Reduced thioredoxin -> 2 H+ + Adenosine 3',5'-bisphosphate + Sulfite + Oxidized thioredoxin | cytosol | 1.8.4.8 | WP_008639686.1 | -
3',5'-bisphosphate nucleotidase | H2O + Adenosine 3',5'-bisphosphate -> AMP + Phosphate | cytosol | 3.1.3.7 | WP_008637293.1 or WP_008637984.1 | -
Serine O-acetyltransferase | Acetyl-CoA + L-Serine <-> O-Acetyl-L-serine + CoA | cytosol | 2.3.1.30 | WP_008639563.1 | -

Genes: WP_008637479.1, WP_008635350.1, WP_008636305.1, WP_008638608.1, WP_008637293.1, WP_008637984.1, WP_008634944.1, WP_008636378.1, WP_008639822.1, WP_008634204.1, WP_008637089.1, WP_008637080.1, WP_008639686.1, WP_008638889.1, WP_008639563.1